Organism: Phyllobacterium endophyticum. Proteins placed by automatic annotation (unreviewed entries).

Sub-pathway: dUMP from dCTP (dUTP route)
Step 2 of 2: dUTP diphosphatase (EC 3.6.1.23). Genes: dut (CU100_02805, A0A2P7AZY7)
  dUTP + H2O = dUMP + diphosphate + H(+) [RHEA:10248]

Pathway: dUMP biosynthesis (pyrimidine metabolism) in Phyllobacterium endophyticum.
